One subsystem of AGORA2 Lachnospiraceae nov ERR2221148, a genome-scale metabolic model of Lachnospiraceae nov ERR2221148, version 2.01: 5 reactions and 7 genes.
Reactions are grouped by the subsystem they have in other AGORA2 strains.

- ADP [cytoplasm] + 4 proton [extracellular] + hydrogenphosphate [cytoplasm] → ATP [cytoplasm] + Water [cytoplasm] + 3 proton [cytoplasm]. ATP synthase (four protons for one ATP) (EC 3.6.3.14), encoded by ERR2221148.contigs.RAST.CDS.1209 and unknown genes and ERR2221148.contigs.RAST.CDS.1211 and ERR2221148.contigs.RAST.CDS.1210 and unknown gene and ERR2221148.contigs.RAST.CDS.1208.
- proton + Menaquinone 8 + Nicotinamide adenine dinucleotide - reduced → Menaquinol 8 + Nicotinamide adenine dinucleotide in the cytoplasm. NADH dehydrogenase (menaquinone-8 & 0 protons) (EC 1.6.5.3), encoded by ERR2221148.contigs.RAST.CDS.2541.
- proton + Nicotinamide adenine dinucleotide - reduced + Ubiquinone-8 → Nicotinamide adenine dinucleotide + Ubiquinol-8 in the cytoplasm. NADH dehydrogenase (ubiquinone-8 ) (EC 1.6.5.3), encoded by ERR2221148.contigs.RAST.CDS.2541.
- 4.5 proton [cytoplasm] + Nicotinamide adenine dinucleotide - reduced [cytoplasm] + Ubiquinone-8 [cytoplasm] → 3.5 proton [extracellular] + Nicotinamide adenine dinucleotide [cytoplasm] + Ubiquinol-8 [cytoplasm]. NADH dehydrogenase (ubiquinone-8 & 3.5 protons) (EC 1.6.5.3), encoded by unknown genes and (ERR2221148.contigs.RAST.CDS.272 or ERR2221148.contigs.RAST.CDS.273) and unknown genes.
- 2-Demethylmenaquinone 8 + proton + Nicotinamide adenine dinucleotide - reduced → 2-Demethylmenaquinol 8 + Nicotinamide adenine dinucleotide in the cytoplasm. NADH dehydrogenase (demethylmenaquinone-8 & 0 protons) (EC 1.6.5.3), encoded by ERR2221148.contigs.RAST.CDS.2541.

Subsystem: Respiration